Organism: Salinimonas marina. Proteins placed by automatic annotation (unreviewed entries).

Member: 3-hydroxyisobutyrate dehydrogenase (EC 1.1.1.31). Genes: mmsB (IT774_08470, A0A7S9DUR8)
  3-hydroxy-2-methylpropanoate + NAD(+) = 2-methyl-3-oxopropanoate + NADH + H(+) [RHEA:17681]

Pathway: L-valine degradation (amino-acid degradation) in Salinimonas marina.
